UMP biosynthesis via de novo pathway in Microterricola viridarii

Class: Pyrimidine metabolism. Proteins placed by automatic annotation (unreviewed entries).

Sub-pathway: (S)-dihydroorotate from bicarbonate
Step 1 of 3: carbamoyl-phosphate synthase (glutamine-hydrolyzing) (EC 6.3.5.5); glutaminase (EC 3.5.1.2). Genes: carA (AWU67_05260, A0A0X8E2A5), carA (SAMN04489834_1905, A0A1H1U2P6)
  hydrogencarbonate + L-glutamine + 2 ATP + H2O = carbamoyl phosphate + L-glutamate + 2 ADP + phosphate + 2 H(+) [RHEA:18633]
  L-glutamine + H2O = L-glutamate + NH4(+) [RHEA:15889]
Step 1 of 3: carbamoyl-phosphate synthase (glutamine-hydrolyzing) (EC 6.3.5.5); carbamoyl-phosphate synthase (ammonia) (EC 6.3.4.16). Genes: carB (AWU67_05265, A0A0X8E1P5), carB (SAMN04489834_1906, A0A1H1U2P4)
  hydrogencarbonate + L-glutamine + 2 ATP + H2O = carbamoyl phosphate + L-glutamate + 2 ADP + phosphate + 2 H(+) [RHEA:18633]
  hydrogencarbonate + NH4(+) + 2 ATP = carbamoyl phosphate + 2 ADP + phosphate + 2 H(+) [RHEA:18029]
Step 2 of 3: aspartate carbamoyltransferase (EC 2.1.3.2). Genes: pyrB (AWU67_05245, A0A109QWS6), pyrB (SAMN04489834_1902, A0A1H1U2E1)
  carbamoyl phosphate + L-aspartate = N-carbamoyl-L-aspartate + phosphate + H(+) [RHEA:20013]
Step 3 of 3: dihydroorotase (EC 3.5.2.3). Genes: pyrC (AWU67_05250, A0A109QXH6), pyrC (SAMN04489834_1903, A0A1H1U2A3)
  (S)-dihydroorotate + H2O = N-carbamoyl-L-aspartate + H(+) [RHEA:24296]

Sub-pathway: orotate from (S)-dihydroorotate (quinone route)
Step 1 of 1: dihydroorotate dehydrogenase (quinone) (EC 1.3.5.2). Genes: pyrD (SAMN04489834_2366, A0A1H1VV17)
  (S)-dihydroorotate + a quinone = orotate + a quinol [RHEA:30187]

Sub-pathway: UMP from orotate
Step 1 of 2: orotate phosphoribosyltransferase (EC 2.4.2.10). Genes: pyrE (AWU67_16120, A0A109QZ72), pyrE (SAMN04489834_0622, A0A1H1NEB3)
  orotidine 5'-phosphate + diphosphate = orotate + 5-phospho-alpha-D-ribose 1-diphosphate [RHEA:10380]
Step 2 of 2: orotidine-5'-phosphate decarboxylase (EC 4.1.1.23). Genes: AWU67_05270 (A0A120I130), SAMN04489834_1907 (A0A1H1U347)
  orotidine 5'-phosphate + H(+) = UMP + CO2 [RHEA:11596]
